Receptor: ROBO2
Organism: Canis lupus familiaris

Ligands in cell-cell communication lists:
- ROBO1: listed by ConnectomeDB2025; inferred from the human pair; PMID 12504588
- ROBO2: listed by ConnectomeDB2025; inferred from the human pair; PMID 12504588
- SLIT1: listed by ConnectomeDB2025; inferred from the human pair; PMID 30547091
- SLIT2: listed by ConnectomeDB2025; inferred from the human pair; PMID 29317497
- SLIT3: listed by ConnectomeDB2025; inferred from the human pair; PMID 29504949